Methionine and cysteine metabolism in Prevotella bivia DSM 20514
Subsystem of AGORA2 Prevotella bivia DSM 20514, a genome-scale metabolic model of Prevotella bivia DSM 20514, version 2.01. It holds 16 reactions and 13 genes.
Reactions are grouped by the subsystem they have in other AGORA2 strains.

1. Adenosylhomocysteinase (AHC), EC 3.3.1.1
   S-Adenosyl-L-homocysteine + H2O <=> Adenosine + L-homocysteine  (cytoplasm)
   MetaNetX MNXR578

2. O-Acetyl-L-homoserine acetate-lyase (AHSERL3), EC 2.5.1.49
   O-Acetyl-L-homoserine + Reduced thioredoxin + thiosulfate(2-) <=> Acetate + H+ + L-homocysteine + Sulfite + Oxidized thioredoxin  (cytoplasm)
   Genes: 868129.3.peg.1802
   MetaNetX MNXR93985

3. cysteine synthase (Thiosulfate) (CYSS3r), EC 2.5.1.47
   O-Acetyl-L-serine + Reduced thioredoxin + thiosulfate(2-) <=> Acetate + L-cysteine + H+ + Sulfite + Oxidized thioredoxin  (cytoplasm)
   Genes: 868129.3.peg.1835
   MetaNetX MNXR82091

4. L-methionine-S-oxide reductase, reversible (METSOXR1r), EC 1.8.4.13, 1.8.4.14
   L-Methionine Sulfoxide + Reduced thioredoxin <=> H2O + L-methionine + Oxidized thioredoxin  (cytoplasm)
   Genes: g.27853.CDS.478
   MetaNetX MNXR83306

5. Methionine Adenosyltransferase (METAT), EC 2.5.1.6
   ATP + H2O + L-methionine => S-Adenosyl-L-methionine + phosphate + Diphosphate  (cytoplasm)
   Genes: g.27853.CDS.1707
   Rhea 21083; KEGG R00177; MetaNetX MNXR101407

6. Cystathionine Beta-Synthase (CYSTS), EC 4.2.1.22
   L-homocysteine + L-serine => L-cystathionine + H2O  (cytoplasm)
   Genes: 868129.3.1835_5.peg
   Rhea 10115; KEGG R01290; MetaNetX MNXR97019

7. cystathionine b-lyase (CYSTL), EC 4.4.1.8
   L-cystathionine + H2O => L-homocysteine + Ammonium + Pyruvate  (cytoplasm)
   Genes: 868129.3.1386_18.peg
   MetaNetX MNXR93712

8. Methionine Synthase (METS), EC 2.1.1.13
   5-Methyltetrahydrofolate + L-homocysteine => H+ + L-methionine + 5,6,7,8-Tetrahydrofolate  (cytoplasm)
   Rhea 11175; KEGG R00946; MetaNetX MNXR101481

9. S-adenosylhomocysteine nucleosidase reversible (AHCYSNS_r), EC 3.2.2.9
   S-Adenosyl-L-homocysteine + H2O <=> Adenine + S-Ribosyl-L-homocysteine  (cytoplasm)
   Genes: g.27853.CDS.2038 and g.27853.CDS.2038
   MetaNetX MNXR579

10. S-ribosylhomocysteine cleavage enzyme (RHCCE), EC 4.4.1.21
   S-Ribosyl-L-homocysteine => 4,5-dihydroxy-2,3-pentanedione + L-homocysteine  (cytoplasm)
   Genes: g.27853.CDS.2013
   MetaNetX MNXR4623

11. O-acetylhomoserine (thiol)-lyase (AHSERL2), EC 2.5.1.49
   O-Acetyl-L-homoserine + Hydrogen sulfide => Acetate + H+ + L-homocysteine  (cytoplasm)
   Genes: 868129.3.1802.peg
   MetaNetX MNXR30666

12. homoserine O-succinyltransferase (HSST), EC 2.3.1.46
   L-homoserine + Succinyl-CoA => CoA + O-Succinyl-L-homoserine  (cytoplasm)
   Genes: 868129.3.507.peg
   MetaNetX MNXR3051

13. O-succinylhomoserine lyase (H2S), irreversible (SHSL2), EC 4.2.99.9
   Hydrogen sulfide + O-Succinyl-L-homoserine => H+ + L-homocysteine + Succinate  (cytoplasm)
   Genes: g.27853.CDS.1210
   MetaNetX MNXR32404

14. Serine acetyltransferase (EC 2.3.1.30) (SERATi)
   Acetyl-CoA + L-serine => O-Acetyl-L-serine + CoA  (cytoplasm)
   Genes: 868129.3.280_1.peg
   MetaNetX MNXR4808

15. cysteine synthase (CYSS), EC 2.5.1.47
   O-Acetyl-L-serine + Hydrogen sulfide => Acetate + L-cysteine + H+  (cytoplasm)
   Genes: 868129.3.1835_5.peg
   MetaNetX MNXR30965

16. L-Serine Ammonia-Lyase Ec:4.3.1.17 (r0060)
   L-serine => Ammonium + Pyruvate  (cytoplasm)
   Genes: g.27853.CDS.446 and g.27853.CDS.446
   MetaNetX MNXR84190

Genes: g.27853.CDS.2038, 868129.3.1802.peg, 868129.3.peg.1802, 868129.3.1835_5.peg, 868129.3.peg.1835, 868129.3.1386_18.peg, 868129.3.507.peg, g.27853.CDS.1707, g.27853.CDS.478, g.27853.CDS.2013, 868129.3.280_1.peg, g.27853.CDS.1210, g.27853.CDS.446